MapMan bin: Protein homeostasis > proteolysis > metallopeptidase activities > M16 families > peptidase (Nardilysin-like)
Species: Trifolium pratense
Database: MapMan bin assignment (PLAZA 5.0)
Identifier: 19.4.5.4.2
Parent bin: Protein homeostasis > proteolysis > metallopeptidase activities > M16 families

Genes assigned to this bin (7):
- TPR.G27380
- TPR.G27384
- TPR.G29243
- TPR.G36357
- TPR.G3704
- TPR.G3719
- TPR.G928
